glycine biosynthesis III

Organism: Oryza rufipogon
Source: OrufipogonCyc enzyme list, placed on PMN pathways by enzyme name (computationally predicted pathway/genome database)

Identifier: GLYSYN-ALA-PWY
Pathway class: Glycine Biosynthesis
Evidence in the reference record: computational

Summary (from the reference record of this pathway):
General Background

Saccharomyces cerevisiae can biosynthesize glycine via three different pathways.

When the cells are grown with glucose as the carbon source, two alternative pathways operate. In one pathway L-threonine aldolase, encoded by GLY1, produces glycine from L-threonine (which is produced from the glycolytic intermediate oxaloacetate) (see glycine biosynthesis IV). In the other pathway glycine is formed from L-serine (a product of 3-phospho-D-glycerate, another glycolytic intermediate) via two serine hydroxymethyltransferases - a cytosolic enzyme (SHMT2) and a mitochondrial enzyme (SHMT1) (see glycine biosynthesis I). The two isoforms are reported to work in opposite directions, depending on the culture conditions [PMID 9398220].

When the cells are grown with a non-fermentable carbon source, such as ethanol and acetate, glycine is produced from glyoxylate, a product of the glyoxylate cycle, by the enzyme alanine--glyoxylate aminotransferase 1 (see glycine biosynthesis III).

About This Pathway

alanine--glyoxylate aminotransferase 1 is one of three different enzymes used for glycine synthesis in Saccharomyces cerevisiae. This enzyme is active only during growth on non-fermentable carbon sources, and enables Saccharomyces cerevisiae to grow on ethanol as sole carbon source, by alleviating the need for glycolytic intermediates as the precursors for glycine [PMID 14745783].

Alanine--glyoxylate transaminase is widely distributed, and has been documented in archaea, bacteria and eukaryota.

Reaction steps:
1. glyoxylate + L-alanine <=> glycine + pyruvate (EC 2.6.1.44; ALANINE--GLYOXYLATE-AMINOTRANSFERASE-RXN)
   enzyme: serine--pyruvate aminotransferase, encoded by ORUFI02G34120, ORUFI07G00560, ORUFI03G05180, ORUFI03G17170, ORUFI05G21300, ORUFI08G21910

Genes (6): ORUFI02G34120, ORUFI07G00560, ORUFI03G05180, ORUFI03G17170, ORUFI05G21300, ORUFI08G21910
